Pathway: Biosynthesis of various plant secondary metabolites - Gleimia europaea
KEGG pathway geu00999
Organism: Gleimia europaea (Prokaryotes > Bacteria > Actinomycetota > Gleimia)
Derived from the reference map by orthology, which does not show that the pathway is active here.
Class: Metabolism > Biosynthesis of other secondary metabolites

## Reactions
L-Methionine => S-Adenosyl-L-methionine. Orthophosphate + Diphosphate + S-Adenosyl-L-methionine <=> ATP + L-Methionine + H2O (R00177, EC 2.5.1.6). Catalysed by S-adenosylmethionine synthetase: metK (CJ185_003250), metK (CJ185_004450), metK (CJ185_005805).
cis-beta-D-Glucosyl-2-hydroxycinnamate => cis-2-Hydroxycinnamate. cis-beta-D-Glucosyl-2-hydroxycinnamate + H2O <=> cis-2-Hydroxycinnamate + D-Glucose (R04998, EC 3.2.1.21). Catalysed by beta-glucosidase: CJ185_008420; beta-glucosidase: CJ185_006865.
